# Protein biosynthesis > ribosome biogenesis > rRNA biosynthesis > post-transcriptional rRNA modification > pseudouridylation > H/ACA small nucleolar ribonucleoprotein (snoRNP) rRNA pseudouridylation complex > core component Nop10

Organism: Selaginella moellendorffii
Source: MapMan bin assignment (PLAZA 5.0)

Genes assigned to this bin (1):
- SMO133G0019

Identifier: 17.1.1.2.2.1.3
Parent bin: Protein biosynthesis > ribosome biogenesis > rRNA biosynthesis > post-transcriptional rRNA modification > pseudouridylation > H/ACA small nucleolar ribonucleoprotein (snoRNP) rRNA pseudouridylation complex
